A KEGG organism pathway
Organism: Conchiformibius steedae (Prokaryotes > Bacteria > Betaproteobacteria > Conchiformibius)
The steps and any description are KEGG's general ones. This genome's genes are matched to them by orthology.
Only part of this genome's gene assignments is listed here.

Genes:
- H3L98_05865: phospho-N-acetylmuramoyl-pentapeptide-transferase [K01000; EC 2.7.8.13]
- alr (H3L98_03265): alanine racemase [K01775; EC 5.1.1.1]
- H3L98_09730: D-alanine--D-alanine ligase [K01921; EC 6.3.2.4]
- H3L98_05860: UDP-N-acetylmuramoyl-tripeptide--D-alanyl-D-alanine ligase [K01929; EC 6.3.2.10]
- murG (H3L98_05940): undecaprenyldiphospho-muramoylpentapeptide beta-N-acetylglucosaminyltransferase [K02563; EC 2.4.1.227]

Name of this pathway: Vancomycin resistance - Conchiformibius steedae
KEGG pathway cste01502
Class: Human Diseases > Drug resistance: antimicrobial
